Isoleucine, leucine, valine biosynthesis in Actinomarinicola tropica SCSIO 58843

Genome GCF_009650215.1 (Actinomycetota); 10 of 11 orthologous groups present.

- IlvA, Threonine deaminase (COG1171; EC 4.3.1.19): GH723_RS00195 (WP_153757762.1, 518 aa), GH723_RS08430 (WP_229023190.1, 320 aa)
- IlvB, Acetolactate synthase large subunit (COG0028; EC 2.2.1.6): GH723_RS08435 (WP_229023191.1, 526 aa)
- IlvH, Acetolactate synthase small subunit (COG0440; EC 2.2.1.6): GH723_RS05910 (WP_153758787.1, 169 aa)
- IlvC, Ketol-acid reductoisomerase (COG0059; EC 1.1.1.86): GH723_RS05915 (WP_153758788.1, 343 aa)
- IlvD, Dihydroxyacid dehydratase (COG0129; EC 4.2.1.9): GH723_RS05895 (WP_153758784.1, 559 aa)
- LeuA, Isopropylmalate synthase (COG0119; EC 2.3.3.13): GH723_RS06005 (WP_153758805.1, 542 aa), GH723_RS09130 (WP_229022746.1, 565 aa)
- LeuC, 3-isopropylmalate dehydratase large subunit (COG0065; EC 4.2.1.33): GH723_RS00760 (WP_153757865.1, 475 aa), GH723_RS05950 (WP_153758795.1, 469 aa)
- LeuD, 3-isopropylmalate dehydratase small subunit (COG0066; EC 4.2.1.33): GH723_RS05945 (WP_153758794.1, 198 aa)
- IlvE, Branched-chain amino acid aminotransferase (COG0115; EC 2.6.1.42): GH723_RS06000 (WP_153758804.1, 306 aa), GH723_RS12375 (WP_153759936.1, 286 aa)
- AspB, Alanine aminotransferase (COG0436; EC 2.6.1.2): GH723_RS05930 (WP_153758791.1, 400 aa), GH723_RS07265 (WP_229023149.1, 373 aa), GH723_RS10970 (WP_153759680.1, 390 aa), GH723_RS15200 (WP_229022870.1, 395 aa)
Not found in this genome: TyrB (COG1448)
